Organism: Streptococcus oralis subsp. dentisani. Proteins placed by automatic annotation (unreviewed entries).

Sub-pathway: CDP-diacylglycerol from sn-glycerol 3-phosphate
Step 3 of 3: phosphatidate cytidylyltransferase (EC 2.7.7.41). Genes: CYK16_02275 (A0A2I1UGM2)
  a 1,2-diacyl-sn-glycero-3-phosphate + CTP + H(+) = a CDP-1,2-diacyl-sn-glycerol + diphosphate [RHEA:16229]

Pathway: CDP-diacylglycerol biosynthesis (phospholipid metabolism) in Streptococcus oralis subsp. dentisani.
